Nicotinate and nicotinamide metabolism - Fusobacterium gonidiaformans
KEGG pathway fgo00760
Organism: Fusobacterium gonidiaformans (Prokaryotes > Bacteria > Fusobacteriota > Fusobacterium)
Genes are placed on KEGG's reference pathway by orthology. The organism may not use every step.
Class: Metabolism > Metabolism of cofactors and vitamins

Reactions
- Nicotinate D-ribonucleotide <=> Deamino-NAD+. ATP + Nicotinate D-ribonucleotide <=> Diphosphate + Deamino-NAD+ (R03005, EC 2.7.7.18). Catalysed by nicotinate-nucleotide adenylyltransferase: nadD (C4N16_07020).
- Deamino-NAD+ => NAD+. ATP + Deamino-NAD+ + Ammonia <=> AMP + Diphosphate + NAD+ (R00189, EC 6.3.1.5). Catalysed by NAD+ synthase: C4N16_02805.
- Nicotinate D-ribonucleotide <=> Nicotinate. Nicotinate D-ribonucleotide + Diphosphate + ADP + Orthophosphate <=> Nicotinate + 5-Phospho-alpha-D-ribose 1-diphosphate + ATP + H2O + H+ (R01724, EC 6.3.4.21). Catalysed by nicotinate phosphoribosyltransferase: C4N16_03585.
- Nicotinate D-ribonucleoside <=> Nicotinate. Nicotinate D-ribonucleoside + Orthophosphate <=> Nicotinate + alpha-D-Ribose 1-phosphate + H+ (R02295, EC 2.4.2.1). Catalysed by purine-nucleoside phosphorylase: deoD (C4N16_02825).
- Nicotinamide D-ribonucleotide <=> NAD+. ATP + Nicotinamide D-ribonucleotide <=> Diphosphate + NAD+ (R00137, EC 2.7.7.18). Catalysed by nicotinate-nucleotide adenylyltransferase: nadD.
- NAD+ => NADP+. ATP + NAD+ <=> ADP + NADP+ (R00104, EC 2.7.1.23). Catalysed by NAD+ kinase: C4N16_00200.
- NAD+ => Nicotinamide. NAD+ + Histone N6-acetyl-L-lysine + H2O <=> Nicotinamide + Histone-L-lysine + O-Acetyl-ADP-ribose + H+ (R10633, EC 2.3.1.286). Catalysed by NAD-dependent protein deacetylase/lipoamidase: C4N16_03690.
- NAD+ => Nicotinamide. NAD+ + Protein N6-acetyl-L-lysine + H2O <=> Nicotinamide + Protein lysine + O-Acetyl-ADP-ribose + H+ (R10634, EC 2.3.1.286). Catalysed by NAD-dependent protein deacetylase/lipoamidase: C4N16_03690.
- Nicotinamide-beta-riboside <=> Nicotinamide. Nicotinamide-beta-riboside + Orthophosphate <=> Nicotinamide + alpha-D-Ribose 1-phosphate (R02294, EC 2.4.2.1). Catalysed by purine-nucleoside phosphorylase: deoD.
